Organism: Rattus norvegicus (translated from human by orthology)

Regulation collected from pathway and interaction resources:
- Phosphorylation at Ser227 by Pdpk1 [NCI-PID, PhosphoSite, REACH, RLIMS-P, SIGNOR, Sparser; PMID 10411321, 10480933, 10856237, 19956600, 28314444]; Rps6ka3 [HPRD, KEA, PhosphoSite, phosphoELM; PMID 17192257, 18691976, 20230923, 10980595]; Ppm1d [KEA, SIGNOR; PMID 10980595, 15206906]; Mapk3 [SIGNOR; PMID 10980595]; Pdk1 [KEA; PMID 10980595]; Mapkapk2 [PhosphoSite]; Mapk1 [PhosphoSite]
- Phosphorylation at Thr365 by Rps6ka3 [HPRD, KEA, PhosphoSite, phosphoELM; PMID 17192257, 18669648, 18691976, 18767875, 19651622, 20230923]
- Phosphorylation at Ser369 by Rps6ka3 [HPRD, KEA, PhosphoSite, phosphoELM; PMID 17322306, 18669648, 18691976, 19651622, 20230923, 17192257]; Ppm1d [SIGNOR; PMID 15206906]; Pdpk1 [PhosphoSite]
- Phosphorylation at Ser715 by Rps6ka3 [HPRD, KEA, PhosphoSite, phosphoELM; PMID 17192257, 17924679, 18669648, 18691976, 19007248, 19651622, 19664994, 20058876, 20068231]

Target: NP+001178933
Identifier: NP_001178933